Pyridoxine 5'-phosphate biosynthesis in Paraflavitalea soli

Class: Cofactor biosynthesis. Proteins placed by automatic annotation (unreviewed entries).

Sub-pathway: pyridoxine 5'-phosphate from D-erythrose 4-phosphate
Step 3 of 5: phosphoserine transaminase (EC 2.6.1.52). Genes: serC (D3H65_21475, A0A3B7N053)
  4-(phosphooxy)-L-threonine + 2-oxoglutarate = (R)-3-hydroxy-2-oxo-4-phosphooxybutanoate + L-glutamate [RHEA:16573]
  O-phospho-L-serine + 2-oxoglutarate = 3-phosphooxypyruvate + L-glutamate [RHEA:14329]
Step 5 of 5: pyridoxine 5'-phosphate synthase (EC 2.6.99.2). Genes: pdxJ (D3H65_31065, A0A3B7MY60)
  3-amino-2-oxopropyl phosphate + 1-deoxy-D-xylulose 5-phosphate = pyridoxine 5'-phosphate + phosphate + 2 H2O + H(+) [RHEA:15265]
